A KEGG organism pathway
Organism: Paraburkholderia sp. SOS3 (Prokaryotes > Bacteria > Betaproteobacteria > Paraburkholderia)
Derived from the reference map by orthology, which does not show that the pathway is active here.
Only part of this genome's gene assignments is listed here.

[Reaction sequence 1]
Step 1: L-Aspartate => 4-Phospho-L-aspartate. ATP + L-Aspartate <=> ADP + 4-Phospho-L-aspartate (R00480, EC 2.7.2.4). Catalysed by aspartate kinase: BTO02_09440.
Step 2: 4-Phospho-L-aspartate => L-Aspartate 4-semialdehyde. L-Aspartate 4-semialdehyde + Orthophosphate + NADP+ <=> 4-Phospho-L-aspartate + NADPH + H+ (R02291, EC 1.2.1.11). Catalysed by aspartate-semialdehyde dehydrogenase: BTO02_20510.
Step 3: L-Aspartate 4-semialdehyde => (2S,4S)-4-Hydroxy-2,3,4,5-tetrahydrodipicolinate. L-Aspartate 4-semialdehyde + Pyruvate <=> (2S,4S)-4-Hydroxy-2,3,4,5-tetrahydrodipicolinate + H2O (R10147, EC 4.3.3.7). Catalysed by 4-hydroxy-tetrahydrodipicolinate synthase: BTO02_09225, BTO02_16675, BTO02_23995.
Step 4: (2S,4S)-4-Hydroxy-2,3,4,5-tetrahydrodipicolinate => 2,3,4,5-Tetrahydrodipicolinate. 2,3,4,5-Tetrahydrodipicolinate + NAD+ + H2O <=> (2S,4S)-4-Hydroxy-2,3,4,5-tetrahydrodipicolinate + NADH + H+ (R04198, EC 1.17.1.8). Catalysed by 4-hydroxy-tetrahydrodipicolinate reductase: BTO02_17900. Alternatively: 2,3,4,5-Tetrahydrodipicolinate + NADP+ + H2O <=> (2S,4S)-4-Hydroxy-2,3,4,5-tetrahydrodipicolinate + NADPH + H+ (R04199, EC 1.17.1.8). Catalysed by 4-hydroxy-tetrahydrodipicolinate reductase: BTO02_17900.
Step 5: 2,3,4,5-Tetrahydrodipicolinate => N-Succinyl-2-L-amino-6-oxoheptanedioate. Succinyl-CoA + 2,3,4,5-Tetrahydrodipicolinate + H2O <=> CoA + N-Succinyl-2-L-amino-6-oxoheptanedioate (R04365, EC 2.3.1.117). Catalysed by 2,3,4,5-tetrahydropyridine-2,6-dicarboxylate N-succinyltransferase: BTO02_09735, BTO02_29205.
Step 6: N-Succinyl-2-L-amino-6-oxoheptanedioate <=> N-Succinyl-LL-2,6-diaminoheptanedioate. N-Succinyl-LL-2,6-diaminoheptanedioate + 2-Oxoglutarate <=> N-Succinyl-2-L-amino-6-oxoheptanedioate + L-Glutamate (R04475, EC 2.6.1.17). Catalysed by acetylornithine/N-succinyldiaminopimelate aminotransferase: BTO02_04195; N-succinyldiaminopimelate aminotransferase: BTO02_09740.
Step 7: N-Succinyl-LL-2,6-diaminoheptanedioate => LL-2,6-Diaminoheptanedioate. N-Succinyl-LL-2,6-diaminoheptanedioate + H2O <=> Succinate + LL-2,6-Diaminoheptanedioate (R02734, EC 3.5.1.18). Catalysed by succinyl-diaminopimelate desuccinylase: BTO02_09725, BTO02_12355.
Step 8: LL-2,6-Diaminoheptanedioate <=> meso-2,6-Diaminoheptanedioate (R02735, EC 5.1.1.7). Catalysed by diaminopimelate epimerase: BTO02_01370.
Step 9: meso-2,6-Diaminoheptanedioate => L-Lysine. meso-2,6-Diaminoheptanedioate <=> L-Lysine + CO2 (R00451, EC 4.1.1.20). Catalysed by diaminopimelate decarboxylase: BTO02_18955.

[Further reactions]
meso-2,6-Diaminoheptanedioate => UDP-N-acetylmuramoyl-L-alanyl-gamma-D-glutamyl-meso-2,6-diaminopimelate. ATP + UDP-N-acetylmuramoyl-L-alanyl-D-glutamate + meso-2,6-Diaminoheptanedioate <=> ADP + Orthophosphate + UDP-N-acetylmuramoyl-L-alanyl-gamma-D-glutamyl-meso-2,6-diaminopimelate (R02788, EC 6.3.2.13). Catalysed by UDP-N-acetylmuramoyl-L-alanyl-D-glutamate--2,6-diaminopimelate ligase: BTO02_18350.
UDP-N-acetylmuramoyl-L-alanyl-gamma-D-glutamyl-meso-2,6-diaminopimelate => UDP-N-acetylmuramoyl-L-alanyl-D-glutamyl-6-carboxy-L-lysyl-D-alanyl-D-alanine. ATP + UDP-N-acetylmuramoyl-L-alanyl-gamma-D-glutamyl-meso-2,6-diaminopimelate + D-Alanyl-D-alanine <=> ADP + Orthophosphate + UDP-N-acetylmuramoyl-L-alanyl-D-glutamyl-6-carboxy-L-lysyl-D-alanyl-D-alanine (R04617, EC 6.3.2.10). Catalysed by UDP-N-acetylmuramoyl-tripeptide--D-alanyl-D-alanine ligase: BTO02_18345.
L-Homoserine <=> L-Aspartate 4-semialdehyde. L-Homoserine + NAD+ <=> L-Aspartate 4-semialdehyde + NADH + H+ (R01773, EC 1.1.1.3). Catalysed by homoserine dehydrogenase: BTO02_12705.
L-Homoserine <=> L-Aspartate 4-semialdehyde. L-Homoserine + NADP+ <=> L-Aspartate 4-semialdehyde + NADPH + H+ (R01775, EC 1.1.1.3). Catalysed by homoserine dehydrogenase: BTO02_12705.

The pathway described above: Lysine biosynthesis - Paraburkholderia sp. SOS3
KEGG pathway para00300
Class: Metabolism > Amino acid metabolism

[Modules complete in this genome]
Lysine biosynthesis, succinyl-DAP pathway, aspartate => lysine (M00016)
